Lipoprotein biosynthesis (signal peptide cleavage) in Peptostreptococcus porci

Class: Protein modification. Proteins placed by automatic annotation (unreviewed entries).

Other members. Genes: lspA (FYJ71_09410, A0A6N7X515)
